Lipoic acid metabolism - Erysipelothrix amsterdamensis
KEGG pathway eams00785
Organism: Erysipelothrix amsterdamensis (Prokaryotes > Bacteria > other Bacillota > Erysipelothrix)
Projected from a reference pathway through KEGG orthologs, so not all of it need apply to this organism.
Only part of this genome's gene assignments is listed here.
Class: Metabolism > Metabolism of cofactors and vitamins

Reactions:
Enzyme N6-(dihydrolipoyl)lysine <=> Enzyme N6-(lipoyl)lysine. Enzyme N6-(dihydrolipoyl)lysine + NAD+ <=> Enzyme N6-(lipoyl)lysine + NADH + H+ (R07618, EC 1.8.1.4). Catalysed by dihydrolipoyl dehydrogenase: pdhD_1 (ERYAMS_00483), pdhD_2 (ERYAMS_01543).
Dihydrolipoylprotein <=> Lipoylprotein. Dihydrolipoylprotein + NAD+ <=> Lipoylprotein + NADH + H+ (R03815, EC 1.8.1.4). Catalysed by dihydrolipoyl dehydrogenase: pdhD_1, pdhD_2.
